One subsystem of EMBL GEMs Jannaschia helgolandensis DSM 14858, a genome-scale metabolic model of Jannaschia helgolandensis DSM 14858: 6 reactions and 5 genes.
The model file names no subsystems; reactions are grouped by the subsystem or pathway that their identifiers have in BiGG, VMH, KEGG or MetaCyc, so a group may be only a fragment of its pathway.

1. 3  nucleotidase  3  AMP, EC 3.1.3.6
   H2O + 3'-AMP → Adenosine + Phosphate  (cytosol)
   Genes: BMY38_RS07895 [WP_092761611_1]

2. 3  nucleotidase  3  UMP, EC 3.1.3.6
   H2O + 3'-UMP → Phosphate + Uridine  (cytosol)
   Genes: BMY38_RS07895 [WP_092761611_1]

3. 3  nucleotidase  3  cMP, EC 3.1.3.6
   H2O + 3'-cmp → Cytidine + Phosphate  (cytosol)
   Genes: BMY38_RS07895 [WP_092761611_1]

4. 3  nucleotidase  guanosine 3  phosphate, EC 3.1.3.6
   H2O + 3'-GMP → Guanosine + Phosphate  (cytosol)
   Genes: BMY38_RS07895 [WP_092761611_1]

5. Phosphoribosylformylglycinamidine synthase, EC 6.3.5.3
   ATP + N2-Formyl-N1-(5-phospho-D-ribosyl)glycinamide + L-Glutamine + H2O → ADP + 2-(Formamido)-N1-(5-phospho-D-ribosyl)acetamidine + L-Glutamate + 2 H+ + Phosphate  (cytosol)
   Genes: purL [WP_092762308_1] and purS [WP_092762328_1] and purQ [WP_092762333_1]

6. Uricase, EC 1.7.3.3
   2 H2O + O2 + Urate → Allantoin + CO2 + Hydrogen peroxide  (cytosol)
   Genes: uraH [WP_092762751_1]

Genes: BMY38_RS07895, purL, purS, purQ, uraH

Subsystem: Nucleotides and nucleic acids